MTCH1: predicted functional interactions
Reactome functional interaction network. Organism: Homo sapiens.

MTCH1 has a predicted functional interaction (classifier score) with BCL2L13 (0.91), BNIP3L (0.89), DIABLO (0.90), FAM162A (0.91), FKBP8 (0.90), MTX2 (0.95), RMDN3 (0.93), TOMM22 (0.90), TOMM5 (0.89).